XMP biosynthesis via de novo pathway in Leucobacter luti

Class: Purine metabolism. Proteins placed by automatic annotation (unreviewed entries).

Sub-pathway: XMP from IMP
Step 1 of 1: IMP dehydrogenase (EC 1.1.1.205). Genes: guaB (EV139_1445, A0A4Q7TXR8), guaB (EDF62_0513, A0A4R6S7C6)
  IMP + NAD(+) + H2O = XMP + NADH + H(+) [RHEA:11708]
